Tetrahydrofolate biosynthesis in Kitasatospora gansuensis

Class: Cofactor biosynthesis. Proteins placed by automatic annotation (unreviewed entries).

Sub-pathway: 2-amino-4-hydroxy-6-hydroxymethyl-7,8-dihydropteridine diphosphate from 7,8-dihydroneopterin triphosphate
Step 3 of 4: dihydroneopterin aldolase (EC 4.1.2.25). Genes: F4556_003081 (A0A7W7SDR0)
  7,8-dihydroneopterin = 6-hydroxymethyl-7,8-dihydropterin + glycolaldehyde [RHEA:10540]
Step 4 of 4: 2-amino-4-hydroxy-6-hydroxymethyldihydropteridine diphosphokinase (EC 2.7.6.3). Genes: F4556_003080 (A0A7W7SBP9)
  6-hydroxymethyl-7,8-dihydropterin + ATP = (7,8-dihydropterin-6-yl)methyl diphosphate + AMP + H(+) [RHEA:11412]

Not placed at a step:
Other members. Genes: F4556_002657 (A0A7W7SBQ8)
